Organism: Sphagnum fallax
Source: SfallaxCyc enzyme list, placed on PMN pathways by enzyme name (computationally predicted pathway/genome database)

Steps:
1. S-adenosyl-L-methionine + a 1,2-diacyl-sn-glycerol => a diacylglycerolhomoserine + S-methyl-5'-thioadenosine + H+
   enzyme: diacylglycerol 3-amino-3-carboxypropyl transferase, encoded by Sphfalx02G031900, Sphfalx04G087400, Sphfalx11G079900
2. 3 S-adenosyl-L-methionine + a diacylglycerolhomoserine => a diacylglyceryl-N,N,N-trimethyl-L-homoserine + 3 S-adenosyl-L-homocysteine + 3 H+ (EC 2.1.1)
   enzyme: diacylglycerolhomoserine N,N,N-trimethyltransferase, encoded by Sphfalx02G031900, Sphfalx04G087400, Sphfalx11G079900

Genes (3): Sphfalx02G031900, Sphfalx04G087400, Sphfalx11G079900

This is the pathway diacylglyceryl-N,N,N-trimethylhomoserine biosynthesis

Identifier: PWY-6795
Synonyms: betaine lipid biosynthesis
Pathway class: Fatty Acid and Lipid Biosynthesis
Evidence in the reference record: computational

Summary (from the reference record of this pathway):
Background Polar lipids are essential components of all biological membranes. Glycerolipids are the most common and contain a diacylglycerol moiety to which a polar head group is attached. A head group can be a carbohydrate moiety, as in the plant galactolipids or a phosphorylester as in the glycerophospholipids. Betaine lipids are a third class of glycerolipids in which a quaternary amine alcohol is bound in an ether linkage to the diacylglycerol moiety. They are non-phosphorous glycerolipid analogs of a phosphatidylcholine [PMID 11331765]. About this Pathway The betaine lipid diacylglycerol-NNN-trimethylhomoserine (DGTS) and a closely related isoform diacylglycerol-O-2'-hydroxymethyl N,N,N,-trimethyl-β-alanine were discovered in the unicellular alga Ochromonas danica [PMID 4367424]. The biosynthesis of these lipids has been studied in phosphate starved cells of the purple bacterium Rhodobacter sphaeroides. DGTS has also been found in the green alga Chlamydomonas reinhardtii and other lower plants and fungi, and may take the place of phosphatidylcholine in the membranes of these organisms. Specifically, DGTS has been found to be a significant polar acyl lipid of the chloroplast thylakoid membrane in Chlamydomonas reinhardtii [PMID 7077145]. However, it is also present in the cellular fraction. Cellular DGTS contains a greater proportion of C-20 and equal amounts of saturated and tetraene fatty acids. The DGTS of the thylakoids is richer in trienes.
